Organism: Phanerochaete carnosa HHB-10118-sp. Proteins placed by automatic annotation (unreviewed entries).

Sub-pathway: allantoate from (S)-allantoin
Step 1 of 1: allantoinase (EC 3.5.2.5). Genes: PHACADRAFT_159846 (K5WBB1), PHACADRAFT_159854 (K5WBC3)
  (S)-allantoin + H2O = allantoate + H(+) [RHEA:17029]

Pathway: (S)-allantoin degradation (nitrogen metabolism) in Phanerochaete carnosa HHB-10118-sp.
